alpha-Linolenic acid metabolism - Sordaria macrospora
KEGG pathway smp00592
Organism: Sordaria macrospora (Eukaryotes > Fungi > Ascomycetes > Sordariomycetes)
The steps and any description are KEGG's general ones. This genome's genes are matched to them by orthology.
Class: Metabolism > Lipid metabolism

Reactions:
  3-Oxo-OPC8-CoA => OPC6-CoA. OPC6-CoA + Acetyl-CoA <=> CoA + 3-Oxo-OPC8-CoA (R07891, EC 2.3.1.16). Catalysed by acetyl-CoA acyltransferase 1: SMAC_07268, SMAC_03278, SMAC_03432.
  3-Oxo-OPC6-CoA => OPC4-CoA. OPC4-CoA + Acetyl-CoA <=> CoA + 3-Oxo-OPC6-CoA (R07895, EC 2.3.1.16). Catalysed by acetyl-CoA acyltransferase 1: SMAC_07268, SMAC_03278, SMAC_03432.
  3-Oxo-OPC4-CoA => (+)-7-Isojasmonic acid CoA. (+)-7-Isojasmonic acid CoA + Acetyl-CoA <=> CoA + 3-Oxo-OPC4-CoA (R07899, EC 2.3.1.16). Catalysed by acetyl-CoA acyltransferase 1: SMAC_07268, SMAC_03278, SMAC_03432.
  Phosphatidylcholine => (9Z,12Z,15Z)-Octadecatrienoic acid. Phosphatidylcholine + H2O <=> 1-Acyl-sn-glycero-3-phosphocholine + (9Z,12Z,15Z)-Octadecatrienoic acid (R07859, EC 3.1.1.4). Catalysed by TAG lipase / steryl ester hydrolase / phospholipase A2 / LPA acyltransferase: SMAC_05668; cytosolic phospholipase A2: SMAC_00918.
